A KEGG organism pathway
Organism: Candidatus Melainabacteria bacterium MEL.A1 (Prokaryotes > Bacteria > Melainabacteria > unclassified Melainabacteria)
Derived from the reference map by orthology, which does not show that the pathway is active here.

Reactions:
* alpha-D-Glucose <=> alpha-D-Glucose 6-phosphate. ATP + alpha-D-Glucose <=> ADP + alpha-D-Glucose 6-phosphate (R01786, EC 2.7.1.2). Catalysed by glucokinase: BHV42_04320, BHV42_06445.
* D-Glucose 1-phosphate <=> alpha-D-Glucose 6-phosphate (R00959, EC 5.4.2.2). Catalysed by phosphoglucomutase: BHV42_00170; phosphomannomutase / phosphoglucomutase: BHV42_01210.

Name of this pathway: Galactose metabolism - Candidatus Melainabacteria bacterium MEL.A1
KEGG pathway mbf00052
Class: Metabolism > Carbohydrate metabolism
